# orange1.1g027691m.g targets (part 5 of 6)

Organism: Citrus sinensis
Source: PlantRegMap
Method: promoter scan with the factor's binding motif, no further support

Genes with the motif in their promoter, continued:
orange1.1g037073m.g, orange1.1g037074m.g, orange1.1g037084m.g, orange1.1g037091m.g, orange1.1g037093m.g, orange1.1g037094m.g, orange1.1g037095m.g, orange1.1g037099m.g, orange1.1g037100m.g, orange1.1g037110m.g, orange1.1g037116m.g, orange1.1g037121m.g, orange1.1g037129m.g, orange1.1g037136m.g, orange1.1g037140m.g, orange1.1g037141m.g, orange1.1g037146m.g, orange1.1g037149m.g, orange1.1g037151m.g, orange1.1g037155m.g, orange1.1g037162m.g, orange1.1g037174m.g, orange1.1g037181m.g, orange1.1g037184m.g, orange1.1g037192m.g,
orange1.1g037202m.g, orange1.1g037209m.g, orange1.1g037214m.g, orange1.1g037223m.g, orange1.1g037224m.g, orange1.1g037228m.g, orange1.1g037234m.g, orange1.1g037236m.g, orange1.1g037238m.g, orange1.1g037241m.g, orange1.1g037244m.g, orange1.1g037249m.g, orange1.1g037251m.g, orange1.1g037252m.g, orange1.1g037256m.g, orange1.1g037262m.g, orange1.1g037265m.g, orange1.1g037269m.g, orange1.1g037279m.g, orange1.1g037282m.g, orange1.1g037283m.g, orange1.1g037284m.g, orange1.1g037286m.g, orange1.1g037287m.g, orange1.1g037291m.g,
orange1.1g037305m.g, orange1.1g037309m.g, orange1.1g037312m.g, orange1.1g037318m.g, orange1.1g037320m.g, orange1.1g037326m.g, orange1.1g037330m.g, orange1.1g037335m.g, orange1.1g037337m.g, orange1.1g037338m.g, orange1.1g037348m.g, orange1.1g037351m.g, orange1.1g037352m.g, orange1.1g037354m.g, orange1.1g037360m.g, orange1.1g037367m.g, orange1.1g037388m.g, orange1.1g037395m.g, orange1.1g037406m.g, orange1.1g037418m.g, orange1.1g037423m.g, orange1.1g037427m.g, orange1.1g037428m.g, orange1.1g037433m.g, orange1.1g037436m.g,
orange1.1g037446m.g, orange1.1g037450m.g, orange1.1g037456m.g, orange1.1g037458m.g, orange1.1g037463m.g, orange1.1g037465m.g, orange1.1g037470m.g, orange1.1g037477m.g, orange1.1g037479m.g, orange1.1g037480m.g, orange1.1g037487m.g, orange1.1g037490m.g, orange1.1g037497m.g, orange1.1g037505m.g, orange1.1g037508m.g, orange1.1g037512m.g, orange1.1g037520m.g, orange1.1g037522m.g, orange1.1g037531m.g, orange1.1g037534m.g, orange1.1g037535m.g, orange1.1g037538m.g, orange1.1g037540m.g, orange1.1g037546m.g, orange1.1g037549m.g,
orange1.1g037551m.g, orange1.1g037553m.g, orange1.1g037565m.g, orange1.1g037570m.g, orange1.1g037577m.g, orange1.1g037583m.g, orange1.1g037584m.g, orange1.1g037586m.g, orange1.1g037588m.g, orange1.1g037590m.g, orange1.1g037593m.g, orange1.1g037603m.g, orange1.1g037607m.g, orange1.1g037608m.g, orange1.1g037612m.g, orange1.1g037613m.g, orange1.1g037622m.g, orange1.1g037628m.g, orange1.1g037629m.g, orange1.1g037630m.g, orange1.1g037634m.g, orange1.1g037643m.g, orange1.1g037647m.g, orange1.1g037652m.g, orange1.1g037655m.g,
orange1.1g037661m.g, orange1.1g037672m.g, orange1.1g037677m.g, orange1.1g037682m.g, orange1.1g037687m.g, orange1.1g037689m.g, orange1.1g037692m.g, orange1.1g037705m.g, orange1.1g037707m.g, orange1.1g037716m.g, orange1.1g037717m.g, orange1.1g037718m.g, orange1.1g037721m.g, orange1.1g037730m.g, orange1.1g037731m.g, orange1.1g037733m.g, orange1.1g037739m.g, orange1.1g037747m.g, orange1.1g037748m.g, orange1.1g037753m.g, orange1.1g037754m.g, orange1.1g037763m.g, orange1.1g037764m.g, orange1.1g037772m.g, orange1.1g037778m.g,
orange1.1g037785m.g, orange1.1g037787m.g, orange1.1g037796m.g, orange1.1g037798m.g, orange1.1g037801m.g, orange1.1g037808m.g, orange1.1g037810m.g, orange1.1g037813m.g, orange1.1g037814m.g, orange1.1g037816m.g, orange1.1g037821m.g, orange1.1g037826m.g, orange1.1g037830m.g, orange1.1g037836m.g, orange1.1g037839m.g, orange1.1g037845m.g, orange1.1g037846m.g, orange1.1g037848m.g, orange1.1g037851m.g, orange1.1g037854m.g, orange1.1g037856m.g, orange1.1g037860m.g, orange1.1g037863m.g, orange1.1g037884m.g, orange1.1g037887m.g,
orange1.1g037901m.g, orange1.1g037902m.g, orange1.1g037904m.g, orange1.1g037909m.g, orange1.1g037911m.g, orange1.1g037918m.g, orange1.1g037924m.g, orange1.1g037937m.g, orange1.1g037938m.g, orange1.1g037942m.g, orange1.1g037947m.g, orange1.1g037949m.g, orange1.1g037951m.g, orange1.1g037956m.g, orange1.1g037958m.g, orange1.1g037960m.g, orange1.1g037961m.g, orange1.1g037966m.g, orange1.1g037968m.g, orange1.1g037969m.g, orange1.1g037972m.g, orange1.1g037980m.g, orange1.1g037991m.g, orange1.1g038004m.g, orange1.1g038007m.g,
orange1.1g038013m.g, orange1.1g038016m.g, orange1.1g038019m.g, orange1.1g038021m.g, orange1.1g038022m.g, orange1.1g038026m.g, orange1.1g038030m.g, orange1.1g038038m.g, orange1.1g038039m.g, orange1.1g038042m.g, orange1.1g038048m.g, orange1.1g038049m.g, orange1.1g038051m.g, orange1.1g038056m.g, orange1.1g038061m.g, orange1.1g038062m.g, orange1.1g038063m.g, orange1.1g038068m.g, orange1.1g038071m.g, orange1.1g038075m.g, orange1.1g038077m.g, orange1.1g038079m.g, orange1.1g038086m.g, orange1.1g038093m.g, orange1.1g038104m.g,
orange1.1g038108m.g, orange1.1g038121m.g, orange1.1g038123m.g, orange1.1g038124m.g, orange1.1g038129m.g, orange1.1g038133m.g, orange1.1g038138m.g, orange1.1g038144m.g, orange1.1g038146m.g, orange1.1g038148m.g, orange1.1g038152m.g, orange1.1g038153m.g, orange1.1g038154m.g, orange1.1g038176m.g, orange1.1g038189m.g, orange1.1g038202m.g, orange1.1g038203m.g, orange1.1g038207m.g, orange1.1g038214m.g, orange1.1g038217m.g, orange1.1g038224m.g, orange1.1g038229m.g, orange1.1g038233m.g, orange1.1g038238m.g, orange1.1g038243m.g,
orange1.1g038249m.g, orange1.1g038254m.g, orange1.1g038258m.g, orange1.1g038263m.g, orange1.1g038265m.g, orange1.1g038269m.g, orange1.1g038271m.g, orange1.1g038280m.g, orange1.1g038282m.g, orange1.1g038284m.g, orange1.1g038293m.g, orange1.1g038297m.g, orange1.1g038304m.g, orange1.1g038306m.g, orange1.1g038307m.g, orange1.1g038312m.g, orange1.1g038314m.g, orange1.1g038318m.g, orange1.1g038323m.g, orange1.1g038327m.g, orange1.1g038337m.g, orange1.1g038340m.g, orange1.1g038358m.g, orange1.1g038360m.g, orange1.1g038364m.g,
orange1.1g038365m.g, orange1.1g038379m.g, orange1.1g038384m.g, orange1.1g038386m.g, orange1.1g038389m.g, orange1.1g038397m.g, orange1.1g038398m.g, orange1.1g038402m.g, orange1.1g038409m.g, orange1.1g038415m.g, orange1.1g038418m.g, orange1.1g038422m.g, orange1.1g038426m.g, orange1.1g038427m.g, orange1.1g038436m.g, orange1.1g038438m.g, orange1.1g038443m.g, orange1.1g038446m.g, orange1.1g038451m.g, orange1.1g038460m.g, orange1.1g038462m.g, orange1.1g038464m.g, orange1.1g038465m.g, orange1.1g038468m.g, orange1.1g038476m.g,
orange1.1g038479m.g, orange1.1g038494m.g, orange1.1g038499m.g, orange1.1g038510m.g, orange1.1g038514m.g, orange1.1g038515m.g, orange1.1g038519m.g, orange1.1g038522m.g, orange1.1g038524m.g, orange1.1g038525m.g, orange1.1g038528m.g, orange1.1g038530m.g, orange1.1g038535m.g, orange1.1g038536m.g, orange1.1g038538m.g, orange1.1g038555m.g, orange1.1g038558m.g, orange1.1g038562m.g, orange1.1g038564m.g, orange1.1g038567m.g, orange1.1g038569m.g, orange1.1g038580m.g, orange1.1g038583m.g, orange1.1g038585m.g, orange1.1g038587m.g,
orange1.1g038588m.g, orange1.1g038595m.g, orange1.1g038603m.g, orange1.1g038604m.g, orange1.1g038607m.g, orange1.1g038610m.g, orange1.1g038621m.g, orange1.1g038623m.g, orange1.1g038630m.g, orange1.1g038633m.g, orange1.1g038637m.g, orange1.1g038645m.g, orange1.1g038649m.g, orange1.1g038651m.g, orange1.1g038657m.g, orange1.1g038664m.g, orange1.1g038665m.g, orange1.1g038668m.g, orange1.1g038669m.g, orange1.1g038679m.g, orange1.1g038683m.g, orange1.1g038688m.g, orange1.1g038692m.g, orange1.1g038694m.g, orange1.1g038695m.g,
orange1.1g038700m.g, orange1.1g038709m.g, orange1.1g038710m.g, orange1.1g038714m.g, orange1.1g038722m.g, orange1.1g038725m.g, orange1.1g038726m.g, orange1.1g038729m.g, orange1.1g038730m.g, orange1.1g038733m.g, orange1.1g038735m.g, orange1.1g038739m.g, orange1.1g038746m.g, orange1.1g038747m.g, orange1.1g038749m.g, orange1.1g038750m.g, orange1.1g038757m.g, orange1.1g038768m.g, orange1.1g038769m.g, orange1.1g038770m.g, orange1.1g038773m.g, orange1.1g038780m.g, orange1.1g038782m.g, orange1.1g038783m.g, orange1.1g038795m.g,
orange1.1g038801m.g, orange1.1g038803m.g, orange1.1g038811m.g, orange1.1g038817m.g, orange1.1g038820m.g, orange1.1g038824m.g, orange1.1g038833m.g, orange1.1g038837m.g, orange1.1g038839m.g, orange1.1g038843m.g, orange1.1g038845m.g, orange1.1g038846m.g, orange1.1g038850m.g, orange1.1g038854m.g, orange1.1g038857m.g, orange1.1g038858m.g, orange1.1g038867m.g, orange1.1g038870m.g, orange1.1g038873m.g, orange1.1g038878m.g, orange1.1g038894m.g, orange1.1g038898m.g, orange1.1g038900m.g, orange1.1g038903m.g, orange1.1g038906m.g,
orange1.1g038908m.g, orange1.1g038918m.g, orange1.1g038921m.g, orange1.1g038927m.g, orange1.1g038929m.g, orange1.1g038933m.g, orange1.1g038941m.g, orange1.1g038950m.g, orange1.1g038951m.g, orange1.1g038956m.g, orange1.1g038957m.g, orange1.1g038961m.g, orange1.1g038972m.g, orange1.1g038978m.g, orange1.1g038979m.g, orange1.1g038981m.g, orange1.1g038982m.g, orange1.1g038983m.g, orange1.1g038992m.g, orange1.1g038994m.g, orange1.1g039000m.g, orange1.1g039013m.g, orange1.1g039021m.g, orange1.1g039022m.g, orange1.1g039027m.g,
orange1.1g039030m.g, orange1.1g039031m.g, orange1.1g039032m.g, orange1.1g039035m.g, orange1.1g039036m.g, orange1.1g039038m.g, orange1.1g039043m.g, orange1.1g039047m.g, orange1.1g039048m.g, orange1.1g039064m.g, orange1.1g039070m.g, orange1.1g039080m.g, orange1.1g039083m.g, orange1.1g039090m.g, orange1.1g039092m.g, orange1.1g039095m.g, orange1.1g039100m.g, orange1.1g039105m.g, orange1.1g039107m.g, orange1.1g039108m.g, orange1.1g039127m.g, orange1.1g039128m.g, orange1.1g039130m.g, orange1.1g039131m.g, orange1.1g039139m.g,
orange1.1g039142m.g, orange1.1g039144m.g, orange1.1g039154m.g, orange1.1g039156m.g, orange1.1g039159m.g, orange1.1g039163m.g, orange1.1g039165m.g, orange1.1g039167m.g, orange1.1g039173m.g, orange1.1g039174m.g, orange1.1g039177m.g, orange1.1g039186m.g, orange1.1g039189m.g, orange1.1g039206m.g, orange1.1g039210m.g, orange1.1g039214m.g, orange1.1g039216m.g, orange1.1g039217m.g, orange1.1g039223m.g, orange1.1g039224m.g, orange1.1g039232m.g, orange1.1g039238m.g, orange1.1g039244m.g, orange1.1g039246m.g, orange1.1g039247m.g,
orange1.1g039249m.g, orange1.1g039255m.g, orange1.1g039274m.g, orange1.1g039282m.g, orange1.1g039283m.g, orange1.1g039289m.g, orange1.1g039291m.g, orange1.1g039295m.g, orange1.1g039298m.g, orange1.1g039302m.g, orange1.1g039316m.g, orange1.1g039323m.g, orange1.1g039325m.g, orange1.1g039329m.g, orange1.1g039330m.g, orange1.1g039343m.g, orange1.1g039347m.g, orange1.1g039349m.g, orange1.1g039353m.g, orange1.1g039359m.g, orange1.1g039362m.g, orange1.1g039371m.g, orange1.1g039372m.g, orange1.1g039379m.g, orange1.1g039385m.g,
orange1.1g039386m.g, orange1.1g039390m.g, orange1.1g039398m.g, orange1.1g039400m.g, orange1.1g039401m.g, orange1.1g039406m.g, orange1.1g039410m.g, orange1.1g039412m.g, orange1.1g039415m.g, orange1.1g039417m.g, orange1.1g039420m.g, orange1.1g039422m.g, orange1.1g039426m.g, orange1.1g039433m.g, orange1.1g039441m.g, orange1.1g039444m.g, orange1.1g039445m.g, orange1.1g039456m.g, orange1.1g039458m.g, orange1.1g039459m.g, orange1.1g039460m.g, orange1.1g039464m.g, orange1.1g039466m.g, orange1.1g039469m.g, orange1.1g039471m.g,
orange1.1g039483m.g, orange1.1g039485m.g, orange1.1g039489m.g, orange1.1g039490m.g, orange1.1g039491m.g, orange1.1g039492m.g, orange1.1g039493m.g, orange1.1g039494m.g, orange1.1g039497m.g, orange1.1g039503m.g, orange1.1g039507m.g, orange1.1g039513m.g, orange1.1g039518m.g, orange1.1g039519m.g, orange1.1g039523m.g, orange1.1g039532m.g, orange1.1g039534m.g, orange1.1g039537m.g, orange1.1g039540m.g, orange1.1g039546m.g, orange1.1g039549m.g, orange1.1g039550m.g, orange1.1g039551m.g, orange1.1g039553m.g, orange1.1g039556m.g,
orange1.1g039558m.g, orange1.1g039583m.g, orange1.1g039584m.g, orange1.1g039585m.g, orange1.1g039586m.g, orange1.1g039589m.g, orange1.1g039598m.g, orange1.1g039600m.g, orange1.1g039602m.g, orange1.1g039604m.g, orange1.1g039619m.g, orange1.1g039620m.g, orange1.1g039624m.g, orange1.1g039626m.g, orange1.1g039634m.g, orange1.1g039635m.g, orange1.1g039639m.g, orange1.1g039641m.g, orange1.1g039642m.g, orange1.1g039649m.g, orange1.1g039658m.g, orange1.1g039667m.g, orange1.1g039669m.g, orange1.1g039680m.g, orange1.1g039684m.g,
orange1.1g039685m.g, orange1.1g039688m.g, orange1.1g039691m.g, orange1.1g039697m.g, orange1.1g039701m.g, orange1.1g039706m.g, orange1.1g039708m.g, orange1.1g039715m.g, orange1.1g039721m.g, orange1.1g039727m.g, orange1.1g039729m.g, orange1.1g039732m.g, orange1.1g039741m.g, orange1.1g039742m.g, orange1.1g039743m.g, orange1.1g039744m.g, orange1.1g039755m.g, orange1.1g039760m.g, orange1.1g039764m.g, orange1.1g039766m.g, orange1.1g039772m.g, orange1.1g039774m.g, orange1.1g039776m.g, orange1.1g039779m.g, orange1.1g039780m.g,
orange1.1g039794m.g, orange1.1g039800m.g, orange1.1g039801m.g, orange1.1g039807m.g, orange1.1g039815m.g, orange1.1g039819m.g, orange1.1g039832m.g, orange1.1g039833m.g, orange1.1g039842m.g, orange1.1g039848m.g, orange1.1g039851m.g, orange1.1g039858m.g, orange1.1g039859m.g, orange1.1g039862m.g, orange1.1g039863m.g, orange1.1g039864m.g, orange1.1g039866m.g, orange1.1g039871m.g, orange1.1g039880m.g, orange1.1g039881m.g, orange1.1g039883m.g, orange1.1g039887m.g, orange1.1g039889m.g, orange1.1g039892m.g, orange1.1g039894m.g,
orange1.1g039895m.g, orange1.1g039898m.g, orange1.1g039900m.g, orange1.1g039905m.g, orange1.1g039909m.g, orange1.1g039917m.g, orange1.1g039918m.g, orange1.1g039922m.g, orange1.1g039923m.g, orange1.1g039926m.g, orange1.1g039939m.g, orange1.1g039943m.g, orange1.1g039947m.g, orange1.1g039950m.g, orange1.1g039952m.g, orange1.1g039965m.g, orange1.1g039969m.g, orange1.1g039974m.g, orange1.1g039976m.g, orange1.1g039982m.g, orange1.1g039985m.g, orange1.1g039986m.g, orange1.1g040000m.g, orange1.1g040011m.g, orange1.1g040013m.g,
orange1.1g040027m.g, orange1.1g040032m.g, orange1.1g040034m.g, orange1.1g040036m.g, orange1.1g040039m.g, orange1.1g040048m.g, orange1.1g040050m.g, orange1.1g040051m.g, orange1.1g040059m.g, orange1.1g040062m.g, orange1.1g040066m.g, orange1.1g040068m.g, orange1.1g040075m.g, orange1.1g040077m.g, orange1.1g040083m.g, orange1.1g040085m.g, orange1.1g040086m.g, orange1.1g040096m.g, orange1.1g040097m.g, orange1.1g040101m.g, orange1.1g040103m.g, orange1.1g040106m.g, orange1.1g040109m.g, orange1.1g040111m.g, orange1.1g040118m.g,
orange1.1g040120m.g, orange1.1g040138m.g, orange1.1g040143m.g, orange1.1g040145m.g, orange1.1g040150m.g, orange1.1g040152m.g, orange1.1g040159m.g, orange1.1g040164m.g, orange1.1g040165m.g, orange1.1g040169m.g, orange1.1g040170m.g, orange1.1g040174m.g, orange1.1g040182m.g, orange1.1g040189m.g, orange1.1g040190m.g, orange1.1g040191m.g, orange1.1g040192m.g, orange1.1g040193m.g, orange1.1g040194m.g, orange1.1g040195m.g, orange1.1g040199m.g, orange1.1g040203m.g, orange1.1g040204m.g, orange1.1g040210m.g, orange1.1g040215m.g,
orange1.1g040222m.g, orange1.1g040225m.g, orange1.1g040229m.g, orange1.1g040245m.g, orange1.1g040250m.g, orange1.1g040252m.g, orange1.1g040254m.g, orange1.1g040256m.g, orange1.1g040258m.g, orange1.1g040260m.g, orange1.1g040264m.g, orange1.1g040267m.g, orange1.1g040271m.g, orange1.1g040279m.g, orange1.1g040291m.g, orange1.1g040292m.g, orange1.1g040293m.g, orange1.1g040295m.g, orange1.1g040296m.g, orange1.1g040312m.g, orange1.1g040318m.g, orange1.1g040332m.g, orange1.1g040333m.g, orange1.1g040336m.g, orange1.1g040346m.g,
orange1.1g040351m.g, orange1.1g040353m.g, orange1.1g040357m.g, orange1.1g040368m.g, orange1.1g040379m.g, orange1.1g040390m.g, orange1.1g040391m.g, orange1.1g040403m.g, orange1.1g040406m.g, orange1.1g040409m.g, orange1.1g040417m.g, orange1.1g040420m.g, orange1.1g040421m.g, orange1.1g040425m.g, orange1.1g040429m.g, orange1.1g040433m.g, orange1.1g040436m.g, orange1.1g040441m.g, orange1.1g040442m.g, orange1.1g040443m.g, orange1.1g040444m.g, orange1.1g040450m.g, orange1.1g040452m.g, orange1.1g040454m.g, orange1.1g040455m.g,
orange1.1g040456m.g, orange1.1g040458m.g, orange1.1g040465m.g, orange1.1g040467m.g, orange1.1g040471m.g, orange1.1g040472m.g, orange1.1g040473m.g, orange1.1g040475m.g, orange1.1g040479m.g, orange1.1g040480m.g, orange1.1g040481m.g, orange1.1g040483m.g, orange1.1g040490m.g, orange1.1g040492m.g, orange1.1g040497m.g, orange1.1g040503m.g, orange1.1g040513m.g, orange1.1g040514m.g, orange1.1g040515m.g, orange1.1g040519m.g, orange1.1g040520m.g, orange1.1g040522m.g, orange1.1g040524m.g, orange1.1g040526m.g, orange1.1g040529m.g,
orange1.1g040540m.g, orange1.1g040541m.g, orange1.1g040544m.g, orange1.1g040546m.g, orange1.1g040550m.g, orange1.1g040561m.g, orange1.1g040574m.g, orange1.1g040576m.g, orange1.1g040580m.g, orange1.1g040581m.g, orange1.1g040584m.g, orange1.1g040585m.g, orange1.1g040586m.g, orange1.1g040588m.g, orange1.1g040591m.g, orange1.1g040593m.g, orange1.1g040599m.g, orange1.1g040602m.g, orange1.1g040608m.g, orange1.1g040611m.g, orange1.1g040615m.g, orange1.1g040620m.g, orange1.1g040621m.g, orange1.1g040629m.g, orange1.1g040634m.g,
orange1.1g040637m.g, orange1.1g040641m.g, orange1.1g040642m.g, orange1.1g040647m.g, orange1.1g040648m.g, orange1.1g040650m.g, orange1.1g040653m.g, orange1.1g040655m.g, orange1.1g040661m.g, orange1.1g040681m.g, orange1.1g040687m.g, orange1.1g040688m.g, orange1.1g040690m.g, orange1.1g040691m.g, orange1.1g040695m.g, orange1.1g040696m.g, orange1.1g040697m.g, orange1.1g040700m.g, orange1.1g040703m.g, orange1.1g040711m.g, orange1.1g040712m.g, orange1.1g040713m.g, orange1.1g040719m.g, orange1.1g040727m.g, orange1.1g040728m.g,
orange1.1g040729m.g, orange1.1g040734m.g, orange1.1g040737m.g, orange1.1g040739m.g, orange1.1g040741m.g, orange1.1g040742m.g, orange1.1g040749m.g, orange1.1g040756m.g, orange1.1g040757m.g, orange1.1g040760m.g, orange1.1g040762m.g, orange1.1g040767m.g, orange1.1g040769m.g, orange1.1g040770m.g, orange1.1g040775m.g, orange1.1g040776m.g, orange1.1g040777m.g, orange1.1g040780m.g, orange1.1g040790m.g, orange1.1g040791m.g, orange1.1g040792m.g, orange1.1g040794m.g, orange1.1g040797m.g, orange1.1g040809m.g, orange1.1g040810m.g,
orange1.1g040813m.g, orange1.1g040816m.g, orange1.1g040823m.g, orange1.1g040825m.g, orange1.1g040826m.g, orange1.1g040830m.g, orange1.1g040832m.g, orange1.1g040839m.g, orange1.1g040846m.g, orange1.1g040854m.g, orange1.1g040858m.g, orange1.1g040875m.g, orange1.1g040876m.g, orange1.1g040877m.g, orange1.1g040879m.g, orange1.1g040888m.g, orange1.1g040890m.g, orange1.1g040893m.g, orange1.1g040902m.g, orange1.1g040903m.g, orange1.1g040905m.g, orange1.1g040912m.g, orange1.1g040914m.g, orange1.1g040918m.g, orange1.1g040923m.g,
orange1.1g040924m.g, orange1.1g040927m.g, orange1.1g040930m.g, orange1.1g040932m.g, orange1.1g040933m.g, orange1.1g040936m.g, orange1.1g040947m.g, orange1.1g040949m.g, orange1.1g040959m.g, orange1.1g040965m.g, orange1.1g040980m.g, orange1.1g040993m.g, orange1.1g040995m.g, orange1.1g040996m.g, orange1.1g040997m.g, orange1.1g041001m.g, orange1.1g041009m.g, orange1.1g041014m.g, orange1.1g041017m.g, orange1.1g041022m.g, orange1.1g041025m.g, orange1.1g041027m.g, orange1.1g041035m.g, orange1.1g041039m.g, orange1.1g041041m.g,
orange1.1g041042m.g, orange1.1g041043m.g, orange1.1g041052m.g, orange1.1g041053m.g, orange1.1g041058m.g, orange1.1g041063m.g, orange1.1g041076m.g, orange1.1g041078m.g, orange1.1g041082m.g, orange1.1g041090m.g, orange1.1g041093m.g, orange1.1g041096m.g, orange1.1g041099m.g, orange1.1g041112m.g, orange1.1g041114m.g, orange1.1g041119m.g, orange1.1g041121m.g, orange1.1g041125m.g, orange1.1g041126m.g, orange1.1g041127m.g, orange1.1g041128m.g, orange1.1g041129m.g, orange1.1g041146m.g, orange1.1g041147m.g, orange1.1g041151m.g,
orange1.1g041157m.g, orange1.1g041158m.g, orange1.1g041168m.g, orange1.1g041172m.g, orange1.1g041173m.g, orange1.1g041179m.g, orange1.1g041180m.g, orange1.1g041184m.g, orange1.1g041187m.g, orange1.1g041200m.g, orange1.1g041202m.g, orange1.1g041206m.g, orange1.1g041210m.g, orange1.1g041212m.g, orange1.1g041217m.g, orange1.1g041233m.g, orange1.1g041248m.g, orange1.1g041251m.g, orange1.1g041252m.g, orange1.1g041258m.g, orange1.1g041265m.g, orange1.1g041266m.g, orange1.1g041268m.g, orange1.1g041275m.g, orange1.1g041277m.g,
orange1.1g041282m.g, orange1.1g041285m.g, orange1.1g041288m.g, orange1.1g041294m.g, orange1.1g041295m.g, orange1.1g041296m.g, orange1.1g041305m.g, orange1.1g041306m.g, orange1.1g041310m.g, orange1.1g041312m.g, orange1.1g041313m.g, orange1.1g041320m.g, orange1.1g041326m.g, orange1.1g041333m.g, orange1.1g041338m.g, orange1.1g041341m.g, orange1.1g041346m.g, orange1.1g041364m.g, orange1.1g041368m.g, orange1.1g041370m.g, orange1.1g041371m.g, orange1.1g041373m.g, orange1.1g041383m.g, orange1.1g041385m.g, orange1.1g041390m.g,
orange1.1g041392m.g, orange1.1g041399m.g, orange1.1g041400m.g, orange1.1g041408m.g, orange1.1g041411m.g, orange1.1g041416m.g, orange1.1g041417m.g, orange1.1g041420m.g, orange1.1g041426m.g, orange1.1g041427m.g, orange1.1g041435m.g, orange1.1g041440m.g, orange1.1g041443m.g, orange1.1g041444m.g, orange1.1g041445m.g, orange1.1g041446m.g, orange1.1g041447m.g, orange1.1g041450m.g, orange1.1g041451m.g, orange1.1g041456m.g, orange1.1g041458m.g, orange1.1g041460m.g, orange1.1g041468m.g, orange1.1g041472m.g, orange1.1g041483m.g,
orange1.1g041492m.g, orange1.1g041497m.g, orange1.1g041499m.g, orange1.1g041500m.g, orange1.1g041502m.g, orange1.1g041508m.g, orange1.1g041509m.g, orange1.1g041516m.g, orange1.1g041528m.g, orange1.1g041538m.g, orange1.1g041539m.g, orange1.1g041543m.g, orange1.1g041544m.g, orange1.1g041553m.g, orange1.1g041556m.g, orange1.1g041562m.g, orange1.1g041565m.g, orange1.1g041566m.g, orange1.1g041567m.g, orange1.1g041569m.g, orange1.1g041570m.g, orange1.1g041571m.g, orange1.1g041574m.g, orange1.1g041577m.g, orange1.1g041583m.g,
orange1.1g041588m.g, orange1.1g041595m.g, orange1.1g041602m.g, orange1.1g041605m.g, orange1.1g041612m.g, orange1.1g041613m.g, orange1.1g041621m.g, orange1.1g041622m.g, orange1.1g041626m.g, orange1.1g041630m.g, orange1.1g041633m.g, orange1.1g041643m.g, orange1.1g041657m.g, orange1.1g041664m.g, orange1.1g041667m.g, orange1.1g041668m.g, orange1.1g041672m.g, orange1.1g041680m.g, orange1.1g041681m.g, orange1.1g041686m.g, orange1.1g041696m.g, orange1.1g041697m.g, orange1.1g041698m.g, orange1.1g041705m.g, orange1.1g041706m.g,
orange1.1g041709m.g, orange1.1g041714m.g, orange1.1g041720m.g, orange1.1g041729m.g, orange1.1g041732m.g, orange1.1g041739m.g, orange1.1g041740m.g, orange1.1g041742m.g, orange1.1g041748m.g, orange1.1g041751m.g, orange1.1g041754m.g, orange1.1g041755m.g, orange1.1g041761m.g, orange1.1g041765m.g, orange1.1g041766m.g, orange1.1g041767m.g, orange1.1g041778m.g, orange1.1g041782m.g, orange1.1g041787m.g, orange1.1g041798m.g, orange1.1g041801m.g, orange1.1g041802m.g, orange1.1g041803m.g, orange1.1g041811m.g, orange1.1g041816m.g,
orange1.1g041817m.g, orange1.1g041819m.g, orange1.1g041827m.g, orange1.1g041830m.g, orange1.1g041832m.g, orange1.1g041836m.g, orange1.1g041840m.g, orange1.1g041849m.g, orange1.1g041853m.g, orange1.1g041854m.g, orange1.1g041864m.g, orange1.1g041866m.g, orange1.1g041871m.g, orange1.1g041873m.g, orange1.1g041875m.g, orange1.1g041877m.g, orange1.1g041878m.g, orange1.1g041885m.g, orange1.1g041888m.g, orange1.1g041898m.g, orange1.1g041901m.g, orange1.1g041902m.g, orange1.1g041905m.g, orange1.1g041914m.g, orange1.1g041921m.g,
orange1.1g041923m.g, orange1.1g041930m.g, orange1.1g041934m.g, orange1.1g041936m.g, orange1.1g041937m.g, orange1.1g041939m.g, orange1.1g041941m.g, orange1.1g041946m.g, orange1.1g041950m.g, orange1.1g041957m.g, orange1.1g041961m.g, orange1.1g041962m.g, orange1.1g041972m.g, orange1.1g041979m.g, orange1.1g041980m.g, orange1.1g041981m.g, orange1.1g041988m.g, orange1.1g041989m.g, orange1.1g041992m.g, orange1.1g041994m.g, orange1.1g041999m.g, orange1.1g042002m.g, orange1.1g042007m.g, orange1.1g042015m.g, orange1.1g042026m.g,
orange1.1g042033m.g, orange1.1g042035m.g, orange1.1g042037m.g, orange1.1g042041m.g, orange1.1g042042m.g, orange1.1g042044m.g, orange1.1g042046m.g, orange1.1g042055m.g, orange1.1g042059m.g, orange1.1g042060m.g, orange1.1g042064m.g, orange1.1g042069m.g, orange1.1g042077m.g, orange1.1g042078m.g, orange1.1g042079m.g, orange1.1g042083m.g, orange1.1g042089m.g, orange1.1g042099m.g, orange1.1g042100m.g, orange1.1g042106m.g, orange1.1g042116m.g, orange1.1g042121m.g, orange1.1g042133m.g, orange1.1g042138m.g, orange1.1g042145m.g,
orange1.1g042149m.g, orange1.1g042150m.g, orange1.1g042156m.g, orange1.1g042165m.g, orange1.1g042170m.g, orange1.1g042174m.g, orange1.1g042178m.g, orange1.1g042182m.g, orange1.1g042183m.g, orange1.1g042184m.g, orange1.1g042191m.g, orange1.1g042205m.g, orange1.1g042206m.g, orange1.1g042210m.g, orange1.1g042217m.g, orange1.1g042220m.g, orange1.1g042221m.g, orange1.1g042232m.g, orange1.1g042246m.g, orange1.1g042254m.g, orange1.1g042256m.g, orange1.1g042259m.g, orange1.1g042260m.g, orange1.1g042269m.g, orange1.1g042273m.g,
orange1.1g042275m.g, orange1.1g042277m.g, orange1.1g042280m.g, orange1.1g042281m.g, orange1.1g042284m.g, orange1.1g042287m.g, orange1.1g042290m.g, orange1.1g042293m.g, orange1.1g042295m.g, orange1.1g042303m.g, orange1.1g042312m.g, orange1.1g042314m.g, orange1.1g042317m.g, orange1.1g042319m.g, orange1.1g042323m.g, orange1.1g042324m.g, orange1.1g042326m.g, orange1.1g042336m.g, orange1.1g042337m.g, orange1.1g042338m.g, orange1.1g042340m.g, orange1.1g042344m.g, orange1.1g042346m.g, orange1.1g042347m.g, orange1.1g042352m.g,
orange1.1g042353m.g, orange1.1g042356m.g, orange1.1g042357m.g, orange1.1g042368m.g, orange1.1g042371m.g, orange1.1g042377m.g, orange1.1g042378m.g, orange1.1g042381m.g, orange1.1g042388m.g, orange1.1g042390m.g, orange1.1g042392m.g, orange1.1g042406m.g, orange1.1g042408m.g, orange1.1g042423m.g, orange1.1g042427m.g, orange1.1g042431m.g, orange1.1g042432m.g, orange1.1g042433m.g, orange1.1g042435m.g, orange1.1g042442m.g, orange1.1g042446m.g, orange1.1g042451m.g, orange1.1g042454m.g, orange1.1g042460m.g, orange1.1g042470m.g,
orange1.1g042474m.g, orange1.1g042479m.g, orange1.1g042482m.g, orange1.1g042490m.g, orange1.1g042491m.g, orange1.1g042492m.g, orange1.1g042500m.g, orange1.1g042501m.g, orange1.1g042503m.g, orange1.1g042508m.g, orange1.1g042509m.g, orange1.1g042511m.g, orange1.1g042512m.g, orange1.1g042515m.g, orange1.1g042519m.g, orange1.1g042522m.g, orange1.1g042524m.g, orange1.1g042526m.g, orange1.1g042539m.g, orange1.1g042542m.g, orange1.1g042545m.g, orange1.1g042546m.g, orange1.1g042553m.g, orange1.1g042556m.g, orange1.1g042559m.g,
orange1.1g042560m.g, orange1.1g042564m.g, orange1.1g042565m.g, orange1.1g042569m.g, orange1.1g042584m.g, orange1.1g042587m.g, orange1.1g042588m.g, orange1.1g042591m.g, orange1.1g042592m.g, orange1.1g042593m.g, orange1.1g042595m.g, orange1.1g042599m.g, orange1.1g042600m.g, orange1.1g042609m.g, orange1.1g042615m.g, orange1.1g042627m.g, orange1.1g042634m.g, orange1.1g042635m.g, orange1.1g042638m.g, orange1.1g042640m.g, orange1.1g042649m.g, orange1.1g042656m.g, orange1.1g042660m.g, orange1.1g042662m.g, orange1.1g042663m.g,
orange1.1g042673m.g, orange1.1g042681m.g, orange1.1g042687m.g, orange1.1g042693m.g, orange1.1g042694m.g, orange1.1g042703m.g, orange1.1g042714m.g, orange1.1g042717m.g, orange1.1g042725m.g, orange1.1g042728m.g, orange1.1g042743m.g, orange1.1g042746m.g, orange1.1g042751m.g, orange1.1g042755m.g, orange1.1g042756m.g, orange1.1g042759m.g, orange1.1g042766m.g, orange1.1g042769m.g, orange1.1g042777m.g, orange1.1g042778m.g, orange1.1g042782m.g, orange1.1g042786m.g, orange1.1g042789m.g, orange1.1g042806m.g, orange1.1g042807m.g,
orange1.1g042808m.g, orange1.1g042813m.g, orange1.1g042817m.g, orange1.1g042818m.g, orange1.1g042823m.g, orange1.1g042829m.g, orange1.1g042831m.g, orange1.1g042832m.g, orange1.1g042838m.g, orange1.1g042839m.g, orange1.1g042842m.g, orange1.1g042846m.g, orange1.1g042848m.g, orange1.1g042859m.g, orange1.1g042861m.g, orange1.1g042862m.g, orange1.1g042864m.g, orange1.1g042866m.g, orange1.1g042868m.g, orange1.1g042869m.g, orange1.1g042873m.g, orange1.1g042877m.g, orange1.1g042880m.g, orange1.1g042883m.g, orange1.1g042885m.g,
orange1.1g042888m.g, orange1.1g042889m.g, orange1.1g042891m.g, orange1.1g042892m.g, orange1.1g042898m.g, orange1.1g042904m.g, orange1.1g042905m.g, orange1.1g042906m.g, orange1.1g042910m.g, orange1.1g042913m.g, orange1.1g042925m.g, orange1.1g042926m.g, orange1.1g042931m.g, orange1.1g042938m.g, orange1.1g042939m.g, orange1.1g042945m.g, orange1.1g042949m.g, orange1.1g042950m.g, orange1.1g042954m.g, orange1.1g042956m.g, orange1.1g042959m.g, orange1.1g042966m.g, orange1.1g042968m.g, orange1.1g042974m.g, orange1.1g042976m.g,
orange1.1g042977m.g, orange1.1g042983m.g, orange1.1g042988m.g, orange1.1g042996m.g, orange1.1g042997m.g, orange1.1g042999m.g, orange1.1g043004m.g, orange1.1g043010m.g, orange1.1g043019m.g, orange1.1g043021m.g, orange1.1g043027m.g, orange1.1g043028m.g, orange1.1g043032m.g, orange1.1g043043m.g, orange1.1g043045m.g, orange1.1g043049m.g, orange1.1g043053m.g, orange1.1g043056m.g, orange1.1g043057m.g, orange1.1g043058m.g, orange1.1g043061m.g, orange1.1g043062m.g, orange1.1g043072m.g, orange1.1g043074m.g, orange1.1g043088m.g,
orange1.1g043094m.g, orange1.1g043095m.g, orange1.1g043096m.g, orange1.1g043104m.g, orange1.1g043110m.g, orange1.1g043122m.g, orange1.1g043125m.g, orange1.1g043131m.g, orange1.1g043132m.g, orange1.1g043134m.g, orange1.1g043136m.g, orange1.1g043138m.g, orange1.1g043142m.g, orange1.1g043143m.g, orange1.1g043148m.g, orange1.1g043153m.g, orange1.1g043159m.g, orange1.1g043164m.g, orange1.1g043165m.g, orange1.1g043184m.g, orange1.1g043185m.g, orange1.1g043186m.g, orange1.1g043192m.g, orange1.1g043197m.g, orange1.1g043202m.g
